Organism: Cohnella luojiensis. Proteins placed by automatic annotation (unreviewed entries).

Sub-pathway: (S)-allantoin from urate
Step 1 of 3: factor independent urate hydroxylase (EC 1.7.3.3). Genes: pucL (E2980_14695, A0A4Y8LTU8)
  urate + O2 + H2O = 5-hydroxyisourate + H2O2 [RHEA:21368]
Step 3 of 3: 2-oxo-4-hydroxy-4-carboxy-5-ureidoimidazoline decarboxylase (EC 4.1.1.97). Genes: uraD (E2980_14690, A0A4Y8LVN8)
  5-hydroxy-2-oxo-4-ureido-2,5-dihydro-1H-imidazole-5-carboxylate + H(+) = (S)-allantoin + CO2 [RHEA:26301]

Pathway: urate degradation (purine metabolism) in Cohnella luojiensis.
